Multi-process regulation > phosphatidylinositol and inositol phosphate system > biosynthesis > inositol phosphate kinase activities > inositol trisphosphate kinase (ITPK4)
Oropetium thomaeum, MapMan bin assignment (PLAZA 5.0)

Identifier: 27.5.1.5.4
Parent bin: Multi-process regulation > phosphatidylinositol and inositol phosphate system > biosynthesis > inositol phosphate kinase activities

Genes assigned to this bin (1):
- Ot_Chr2_g06663
